Organism: Tripterygium wilfordii
Source: MapMan bin assignment (PLAZA 5.0)

Genes assigned to this bin (1):
- TWI73G0269

MapMan bin: Multi-process regulation > ppGpp (hyperphosphorylated guanylate) signalling > ppGpp synthetase (CRSH)
Identifier: 27.13.1
Parent bin: Multi-process regulation > ppGpp (hyperphosphorylated guanylate) signalling
